Organism: Fragaria vesca
Source: MapMan bin assignment (PLAZA 5.0)

Genes assigned to this bin (4):
FvH4_4g35390, FvH4_3g45210, FvH4_6g21560, FvH4_5g16000

MapMan bin: Protein modification > phosphorylation > protein serine/threonine phosphatase superfamily > PPP Fe-Zn-dependent phosphatase families > PP2A-class  phosphatase complexes > catalytic component C
Identifier: 18.4.25.1.2.5
Parent bin: Protein modification > phosphorylation > protein serine/threonine phosphatase superfamily > PPP Fe-Zn-dependent phosphatase families > PP2A-class  phosphatase complexes
